A KEGG organism pathway
Organism: Thalassovita gelatinovora (Prokaryotes > Bacteria > Alphaproteobacteria > Thalassovita)
Derived from the reference map by orthology, which does not show that the pathway is active here.

[Reaction sequence 1]
(1) Acetyl-[acyl-carrier protein] + Malonyl-[acyl-carrier protein] => Acetoacetyl-[acp]. Acetyl-[acyl-carrier protein] + Malonyl-[acyl-carrier protein] <=> Acetoacetyl-[acp] + CO2 + Acyl-carrier protein (R04355, EC 2.3.1.179, 2.3.1.41). Catalysed by 3-oxoacyl-[acyl-carrier-protein] synthase I: fabB (HFZ77_14950); 3-oxoacyl-[acyl-carrier-protein] synthase II: fabF (HFZ77_03190).
(2) Acetoacetyl-[acp] <=> (3R)-3-Hydroxybutanoyl-[acyl-carrier protein]. (3R)-3-Hydroxybutanoyl-[acyl-carrier protein] + NADP+ <=> Acetoacetyl-[acp] + NADPH + H+ (R04533, EC 1.1.1.100). Catalysed by 3-oxoacyl-[acyl-carrier protein] reductase: fabG (HFZ77_03200), HFZ77_04620, HFZ77_06100, HFZ77_09605, HFZ77_09750, HFZ77_16835.
(3) (3R)-3-Hydroxybutanoyl-[acyl-carrier protein] <=> But-2-enoyl-[acyl-carrier protein]. (3R)-3-Hydroxybutanoyl-[acyl-carrier protein] <=> But-2-enoyl-[acyl-carrier protein] + H2O (R04428, EC 4.2.1.59). Catalysed by 3-hydroxyacyl-[acyl-carrier protein] dehydratase / trans-2-decenoyl-[acyl-carrier protein] isomerase: fabA (HFZ77_14945); 3-hydroxyacyl-[acyl-carrier-protein] dehydratase: fabZ (HFZ77_00340).
(4) But-2-enoyl-[acyl-carrier protein] <=> Butyryl-[acp]. Butyryl-[acp] + NAD+ <=> But-2-enoyl-[acyl-carrier protein] + NADH + H+ (R04429, EC 1.3.1.9). Catalysed by enoyl-[acyl-carrier protein] reductase I: fabI (HFZ77_02210), HFZ77_14955. Alternatively: Butyryl-[acp] + NADP+ <=> But-2-enoyl-[acyl-carrier protein] + NADPH + H+ (R04430, EC 1.3.1.10). Catalysed by enoyl-[acyl-carrier protein] reductase I: fabI, HFZ77_14955.
(5) Butyryl-[acp] + Malonyl-[acyl-carrier protein] => 3-Oxohexanoyl-[acp]. Butyryl-[acp] + Malonyl-[acyl-carrier protein] <=> 3-Oxohexanoyl-[acp] + CO2 + Acyl-carrier protein (R04952, EC 2.3.1.179, 2.3.1.41). Catalysed by 3-oxoacyl-[acyl-carrier-protein] synthase I: fabB; 3-oxoacyl-[acyl-carrier-protein] synthase II: fabF.
(6) 3-Oxohexanoyl-[acp] <=> (3R)-3-Hydroxyhexanoyl-[acyl-carrier protein]. (3R)-3-Hydroxyhexanoyl-[acyl-carrier protein] + NADP+ <=> 3-Oxohexanoyl-[acp] + NADPH + H+ (R04953, EC 1.1.1.100). Catalysed by 3-oxoacyl-[acyl-carrier protein] reductase: fabG, HFZ77_04620, HFZ77_06100, HFZ77_09605, HFZ77_09750, HFZ77_16835.
(7) (3R)-3-Hydroxyhexanoyl-[acyl-carrier protein] <=> trans-Hex-2-enoyl-[acp]. (3R)-3-Hydroxyhexanoyl-[acyl-carrier protein] <=> trans-Hex-2-enoyl-[acp] + H2O (R04954, EC 4.2.1.59). Catalysed by 3-hydroxyacyl-[acyl-carrier protein] dehydratase / trans-2-decenoyl-[acyl-carrier protein] isomerase: fabA; 3-hydroxyacyl-[acyl-carrier-protein] dehydratase: fabZ.
(8) trans-Hex-2-enoyl-[acp] <=> Hexanoyl-[acp]. Hexanoyl-[acp] + NAD+ <=> trans-Hex-2-enoyl-[acp] + NADH + H+ (R04955, EC 1.3.1.9). Catalysed by enoyl-[acyl-carrier protein] reductase I: fabI, HFZ77_14955. Alternatively: Hexanoyl-[acp] + NADP+ <=> trans-Hex-2-enoyl-[acp] + NADPH + H+ (R04956, EC 1.3.1.10). Catalysed by enoyl-[acyl-carrier protein] reductase I: fabI, HFZ77_14955.
(9) Hexanoyl-[acp] + Malonyl-[acyl-carrier protein] => 3-Oxooctanoyl-[acp]. Hexanoyl-[acp] + Malonyl-[acyl-carrier protein] <=> 3-Oxooctanoyl-[acp] + CO2 + Acyl-carrier protein (R04957, EC 2.3.1.179, 2.3.1.41). Catalysed by 3-oxoacyl-[acyl-carrier-protein] synthase I: fabB; 3-oxoacyl-[acyl-carrier-protein] synthase II: fabF.
(10) 3-Oxooctanoyl-[acp] <=> (3R)-3-Hydroxyoctanoyl-[acyl-carrier protein]. (3R)-3-Hydroxyoctanoyl-[acyl-carrier protein] + NADP+ <=> 3-Oxooctanoyl-[acp] + NADPH + H+ (R04536, EC 1.1.1.100). Catalysed by 3-oxoacyl-[acyl-carrier protein] reductase: fabG, HFZ77_04620, HFZ77_06100, HFZ77_09605, HFZ77_09750, HFZ77_16835.
(11) (3R)-3-Hydroxyoctanoyl-[acyl-carrier protein] <=> trans-Oct-2-enoyl-[acp]. (3R)-3-Hydroxyoctanoyl-[acyl-carrier protein] <=> trans-Oct-2-enoyl-[acp] + H2O (R04537, EC 4.2.1.59). Catalysed by 3-hydroxyacyl-[acyl-carrier protein] dehydratase / trans-2-decenoyl-[acyl-carrier protein] isomerase: fabA; 3-hydroxyacyl-[acyl-carrier-protein] dehydratase: fabZ.
(12) trans-Oct-2-enoyl-[acp] <=> Octanoyl-[acp]. Octanoyl-[acp] + NAD+ <=> trans-Oct-2-enoyl-[acp] + NADH + H+ (R04958, EC 1.3.1.9). Catalysed by enoyl-[acyl-carrier protein] reductase I: fabI, HFZ77_14955. Alternatively: Octanoyl-[acp] + NADP+ <=> trans-Oct-2-enoyl-[acp] + NADPH + H+ (R04959, EC 1.3.1.10). Catalysed by enoyl-[acyl-carrier protein] reductase I: fabI, HFZ77_14955.
(13) Octanoyl-[acp] + Malonyl-[acyl-carrier protein] => 3-Oxodecanoyl-[acp]. Octanoyl-[acp] + Malonyl-[acyl-carrier protein] <=> 3-Oxodecanoyl-[acp] + CO2 + Acyl-carrier protein (R04960, EC 2.3.1.179, 2.3.1.41). Catalysed by 3-oxoacyl-[acyl-carrier-protein] synthase I: fabB; 3-oxoacyl-[acyl-carrier-protein] synthase II: fabF.
(14) 3-Oxodecanoyl-[acp] <=> (3R)-3-Hydroxydecanoyl-[acyl-carrier protein]. (3R)-3-Hydroxydecanoyl-[acyl-carrier protein] + NADP+ <=> 3-Oxodecanoyl-[acp] + NADPH (R04534, EC 1.1.1.100). Catalysed by 3-oxoacyl-[acyl-carrier protein] reductase: fabG, HFZ77_04620, HFZ77_06100, HFZ77_09605, HFZ77_09750, HFZ77_16835.
(15) (3R)-3-Hydroxydecanoyl-[acyl-carrier protein] <=> trans-Dec-2-enoyl-[acp]. (3R)-3-Hydroxydecanoyl-[acyl-carrier protein] <=> trans-Dec-2-enoyl-[acp] + H2O (R04535, EC 4.2.1.59). Catalysed by 3-hydroxyacyl-[acyl-carrier protein] dehydratase / trans-2-decenoyl-[acyl-carrier protein] isomerase: fabA; 3-hydroxyacyl-[acyl-carrier-protein] dehydratase: fabZ.
(16) trans-Dec-2-enoyl-[acp] <=> Decanoyl-[acp]. Decanoyl-[acp] + NAD+ <=> trans-Dec-2-enoyl-[acp] + NADH + H+ (R04961, EC 1.3.1.9). Catalysed by enoyl-[acyl-carrier protein] reductase I: fabI, HFZ77_14955. Alternatively: Decanoyl-[acp] + NADP+ <=> trans-Dec-2-enoyl-[acp] + NADPH + H+ (R04962, EC 1.3.1.10). Catalysed by enoyl-[acyl-carrier protein] reductase I: fabI, HFZ77_14955.
(17) Decanoyl-[acp] + Malonyl-[acyl-carrier protein] => 3-Oxododecanoyl-[acp]. Decanoyl-[acp] + Malonyl-[acyl-carrier protein] <=> 3-Oxododecanoyl-[acp] + CO2 + Acyl-carrier protein (R04963, EC 2.3.1.179, 2.3.1.41). Catalysed by 3-oxoacyl-[acyl-carrier-protein] synthase I: fabB; 3-oxoacyl-[acyl-carrier-protein] synthase II: fabF.
(18) 3-Oxododecanoyl-[acp] <=> (3R)-3-Hydroxydodecanoyl-[acyl-carrier protein]. (3R)-3-Hydroxydodecanoyl-[acyl-carrier protein] + NADP+ <=> 3-Oxododecanoyl-[acp] + NADPH + H+ (R04964, EC 1.1.1.100). Catalysed by 3-oxoacyl-[acyl-carrier protein] reductase: fabG, HFZ77_04620, HFZ77_06100, HFZ77_09605, HFZ77_09750, HFZ77_16835.
(19) (3R)-3-Hydroxydodecanoyl-[acyl-carrier protein] <=> trans-Dodec-2-enoyl-[acp]. (3R)-3-Hydroxydodecanoyl-[acyl-carrier protein] <=> trans-Dodec-2-enoyl-[acp] + H2O (R04965, EC 4.2.1.59). Catalysed by 3-hydroxyacyl-[acyl-carrier protein] dehydratase / trans-2-decenoyl-[acyl-carrier protein] isomerase: fabA; 3-hydroxyacyl-[acyl-carrier-protein] dehydratase: fabZ.
(20) trans-Dodec-2-enoyl-[acp] <=> Dodecanoyl-[acyl-carrier protein]. Dodecanoyl-[acyl-carrier protein] + NAD+ <=> trans-Dodec-2-enoyl-[acp] + NADH + H+ (R04724, EC 1.3.1.9). Catalysed by enoyl-[acyl-carrier protein] reductase I: fabI, HFZ77_14955. Alternatively: Dodecanoyl-[acyl-carrier protein] + NADP+ <=> trans-Dodec-2-enoyl-[acp] + NADPH + H+ (R04725, EC 1.3.1.10). Catalysed by enoyl-[acyl-carrier protein] reductase I: fabI, HFZ77_14955.
(21) Dodecanoyl-[acyl-carrier protein] + Malonyl-[acyl-carrier protein] => 3-Oxotetradecanoyl-[acp]. Dodecanoyl-[acyl-carrier protein] + Malonyl-[acyl-carrier protein] <=> 3-Oxotetradecanoyl-[acp] + CO2 + Acyl-carrier protein (R04726, EC 2.3.1.179, 2.3.1.41). Catalysed by 3-oxoacyl-[acyl-carrier-protein] synthase I: fabB; 3-oxoacyl-[acyl-carrier-protein] synthase II: fabF.
(22) 3-Oxotetradecanoyl-[acp] <=> (3R)-3-Hydroxytetradecanoyl-[acyl-carrier protein]. (3R)-3-Hydroxytetradecanoyl-[acyl-carrier protein] + NADP+ <=> 3-Oxotetradecanoyl-[acp] + NADPH + H+ (R04566, EC 1.1.1.100). Catalysed by 3-oxoacyl-[acyl-carrier protein] reductase: fabG, HFZ77_04620, HFZ77_06100, HFZ77_09605, HFZ77_09750, HFZ77_16835.
(23) (3R)-3-Hydroxytetradecanoyl-[acyl-carrier protein] <=> trans-Tetradec-2-enoyl-[acp]. (3R)-3-Hydroxytetradecanoyl-[acyl-carrier protein] <=> trans-Tetradec-2-enoyl-[acp] + H2O (R04568, EC 4.2.1.59). Catalysed by 3-hydroxyacyl-[acyl-carrier protein] dehydratase / trans-2-decenoyl-[acyl-carrier protein] isomerase: fabA; 3-hydroxyacyl-[acyl-carrier-protein] dehydratase: fabZ.
(24) trans-Tetradec-2-enoyl-[acp] <=> Tetradecanoyl-[acp]. Tetradecanoyl-[acp] + NAD+ <=> trans-Tetradec-2-enoyl-[acp] + NADH + H+ (R04966, EC 1.3.1.9). Catalysed by enoyl-[acyl-carrier protein] reductase I: fabI, HFZ77_14955. Alternatively: Tetradecanoyl-[acp] + NADP+ <=> trans-Tetradec-2-enoyl-[acp] + NADPH + H+ (R04967, EC 1.3.1.10). Catalysed by enoyl-[acyl-carrier protein] reductase I: fabI, HFZ77_14955.
(25) Tetradecanoyl-[acp] + Malonyl-[acyl-carrier protein] => 3-Oxohexadecanoyl-[acp]. Tetradecanoyl-[acp] + Malonyl-[acyl-carrier protein] <=> 3-Oxohexadecanoyl-[acp] + CO2 + Acyl-carrier protein (R04968, EC 2.3.1.179, 2.3.1.41). Catalysed by 3-oxoacyl-[acyl-carrier-protein] synthase I: fabB; 3-oxoacyl-[acyl-carrier-protein] synthase II: fabF.
(26) 3-Oxohexadecanoyl-[acp] <=> (3R)-3-Hydroxypalmitoyl-[acyl-carrier protein]. (3R)-3-Hydroxypalmitoyl-[acyl-carrier protein] + NADP+ <=> 3-Oxohexadecanoyl-[acp] + NADPH + H+ (R04543, EC 1.1.1.100). Catalysed by 3-oxoacyl-[acyl-carrier protein] reductase: fabG, HFZ77_04620, HFZ77_06100, HFZ77_09605, HFZ77_09750, HFZ77_16835.
(27) (3R)-3-Hydroxypalmitoyl-[acyl-carrier protein] <=> trans-Hexadec-2-enoyl-[acp]. (3R)-3-Hydroxypalmitoyl-[acyl-carrier protein] <=> trans-Hexadec-2-enoyl-[acp] + H2O (R04544, EC 4.2.1.59). Catalysed by 3-hydroxyacyl-[acyl-carrier protein] dehydratase / trans-2-decenoyl-[acyl-carrier protein] isomerase: fabA; 3-hydroxyacyl-[acyl-carrier-protein] dehydratase: fabZ.
(28) trans-Hexadec-2-enoyl-[acp] <=> Hexadecanoyl-[acp]. Hexadecanoyl-[acp] + NAD+ <=> trans-Hexadec-2-enoyl-[acp] + NADH + H+ (R04969, EC 1.3.1.9). Catalysed by enoyl-[acyl-carrier protein] reductase I: fabI, HFZ77_14955. Alternatively: Hexadecanoyl-[acp] + NADP+ <=> trans-Hexadec-2-enoyl-[acp] + NADPH + H+ (R04970, EC 1.3.1.10). Catalysed by enoyl-[acyl-carrier protein] reductase I: fabI, HFZ77_14955.

[Reaction sequence 2 (genes listed for only part of it)]
(1) Acetyl-CoA <=> Malonyl-CoA. ATP + Acetyl-CoA + HCO3- <=> ADP + Orthophosphate + Malonyl-CoA (R00742, EC 6.4.1.2). Catalysed by acetyl-CoA carboxylase, biotin carboxylase subunit: accC (HFZ77_05150), HFZ77_14990; acetyl-CoA carboxylase carboxyl transferase subunit alpha: HFZ77_14895; acetyl-CoA carboxylase carboxyl transferase subunit beta: HFZ77_09445; acetyl-CoA carboxylase biotin carboxyl carrier protein: accB (HFZ77_05145), HFZ77_14995.
(2) Malonyl-CoA => Malonyl-[acyl-carrier protein]. Malonyl-CoA + Acyl-carrier protein <=> CoA + Malonyl-[acyl-carrier protein] (R01626, EC 2.3.1.39). Catalysed by [acyl-carrier-protein] S-malonyltransferase: fabD (HFZ77_03205).
(3) From the substrate of step 1: Acetyl-CoA => Acetyl-[acyl-carrier protein]. Reaction R01624. No gene is listed for this step.
(4) Acetyl-[acyl-carrier protein] + Malonyl-[acyl-carrier protein] => Acetoacetyl-[acp]. Reaction R04355 (fabB, fabF), as in step 1 of reaction sequence 1.
* Alternative to steps 3-4: Acetyl-CoA + Malonyl-[acyl-carrier protein] => Acetoacetyl-[acp]. Acetyl-CoA + Malonyl-[acyl-carrier protein] <=> Acetoacetyl-[acp] + CoA + CO2 (R10707, EC 2.3.1.180). Catalysed by 3-oxoacyl-[acyl-carrier-protein] synthase III: HFZ77_03685.

[Further reactions]
* Hexadecanoic acid => Palmitoyl-CoA. ATP + Hexadecanoic acid + CoA <=> AMP + Palmitoyl-CoA + Diphosphate (R01280, EC 6.2.1.3). Catalysed by long-chain-fatty-acid---CoA ligase: HFZ77_09125, HFZ77_12020, HFZ77_17080.
* Acyl-[acyl-carrier protein] + Malonyl-[acyl-carrier protein] => 3-Oxoacyl-[acyl-carrier protein]. Acyl-[acyl-carrier protein] + Malonyl-[acyl-carrier protein] <=> 3-Oxoacyl-[acyl-carrier protein] + CO2 + Acyl-carrier protein (R02768, EC 2.3.1.179, 2.3.1.41). Catalysed by 3-oxoacyl-[acyl-carrier-protein] synthase I: fabB; 3-oxoacyl-[acyl-carrier-protein] synthase II: fabF.
* 3-Oxoacyl-[acyl-carrier protein] <=> (3R)-3-Hydroxyacyl-[acyl-carrier protein]. (3R)-3-Hydroxyacyl-[acyl-carrier protein] + NADP+ <=> 3-Oxoacyl-[acyl-carrier protein] + NADPH + H+ (R02767, EC 1.1.1.100). Catalysed by 3-oxoacyl-[acyl-carrier protein] reductase: fabG, HFZ77_04620, HFZ77_06100, HFZ77_09605, HFZ77_09750, HFZ77_16835.
* (3R)-3-Hydroxyacyl-[acyl-carrier protein] <=> trans-2,3-Dehydroacyl-[acyl-carrier protein]. (3R)-3-Hydroxyacyl-[acyl-carrier protein] <=> trans-2,3-Dehydroacyl-[acyl-carrier protein] + H2O (R10208, EC 4.2.1.59). Catalysed by 3-hydroxyacyl-[acyl-carrier protein] dehydratase / trans-2-decenoyl-[acyl-carrier protein] isomerase: fabA; 3-hydroxyacyl-[acyl-carrier-protein] dehydratase: fabZ.
* trans-2,3-Dehydroacyl-[acyl-carrier protein] <=> Acyl-[acyl-carrier protein]. Acyl-[acyl-carrier protein] + NAD+ <=> trans-2,3-Dehydroacyl-[acyl-carrier protein] + NADH + H+ (R01403, EC 1.3.1.9). Catalysed by enoyl-[acyl-carrier protein] reductase I: fabI, HFZ77_14955.
* trans-2,3-Dehydroacyl-[acyl-carrier protein] <=> Acyl-[acyl-carrier protein]. Acyl-[acyl-carrier protein] + NADP+ <=> trans-2,3-Dehydroacyl-[acyl-carrier protein] + NADPH + H+ (R01404, EC 1.3.1.10). Catalysed by enoyl-[acyl-carrier protein] reductase I: fabI, HFZ77_14955.
* Hexadecanoyl-[acp] + Malonyl-[acyl-carrier protein] => 3-Oxostearoyl-[acp]. Hexadecanoyl-[acp] + Malonyl-[acyl-carrier protein] <=> 3-Oxostearoyl-[acp] + Acyl-carrier protein + CO2 (R07762, EC 2.3.1.179, 2.3.1.41). Catalysed by 3-oxoacyl-[acyl-carrier-protein] synthase I: fabB; 3-oxoacyl-[acyl-carrier-protein] synthase II: fabF.
* 3-Oxostearoyl-[acp] <=> (3R)-3-Hydroxyoctadecanoyl-[acyl-carrier protein]. 3-Oxostearoyl-[acp] + NADPH + H+ <=> (3R)-3-Hydroxyoctadecanoyl-[acyl-carrier protein] + NADP+ (R07763, EC 1.1.1.100). Catalysed by 3-oxoacyl-[acyl-carrier protein] reductase: fabG, HFZ77_04620, HFZ77_06100, HFZ77_09605, HFZ77_09750, HFZ77_16835.
* (3R)-3-Hydroxyoctadecanoyl-[acyl-carrier protein] <=> (2E)-Octadecenoyl-[acp]. (3R)-3-Hydroxyoctadecanoyl-[acyl-carrier protein] <=> (2E)-Octadecenoyl-[acp] + H2O (R07764, EC 2.3.1.-, 4.2.1.-). Catalysed by 3-hydroxyacyl-[acyl-carrier-protein] dehydratase: fabZ.
* (2E)-Octadecenoyl-[acp] <=> Octadecanoyl-[acyl-carrier protein]. (2E)-Octadecenoyl-[acp] + NADH + H+ <=> Octadecanoyl-[acyl-carrier protein] + NAD+ (R07765, EC 1.3.1.9). Catalysed by enoyl-[acyl-carrier protein] reductase I: fabI, HFZ77_14955.
* trans-Dec-2-enoyl-[acp] <=> cis-Dec-3-enoyl-[acp] (R07639, EC 5.3.3.14). Catalysed by 3-hydroxyacyl-[acyl-carrier protein] dehydratase / trans-2-decenoyl-[acyl-carrier protein] isomerase: fabA.
* Long-chain fatty acid => Long-chain acyl-CoA. ATP + Long-chain fatty acid + CoA <=> AMP + Diphosphate + Long-chain acyl-CoA (R00390, EC 6.2.1.3). Catalysed by long-chain-fatty-acid---CoA ligase: HFZ77_09125, HFZ77_12020, HFZ77_17080.

[Other genes on the map]
* HFZ77_02640: acyl carrier protein [K02078]
* HFZ77_03195: acyl carrier protein [K02078]
* HFZ77_16960: acyl carrier protein [K02078]

[Compounds on the reference map, across all species]
Acetyl-CoA; Malonyl-CoA; Palmitoyl-CoA; Acyl-[acyl-carrier protein]; Acyl-carrier protein; Hexadecanoic acid; Malonate; Long-chain fatty acid; 3-Oxoacyl-[acyl-carrier protein]; trans-2,3-Dehydroacyl-[acyl-carrier protein]; (9Z)-Octadecenoic acid; Oleoyl-[acyl-carrier protein]; Malonyl-[acyl-carrier protein]; (3R)-3-Hydroxyacyl-[acyl-carrier protein]; Octadecanoic acid; Decanoic acid; Dodecanoic acid; Long-chain acyl-CoA; Acetyl-[acyl-carrier protein]; Octadecanoyl-[acyl-carrier protein]; cis-Dec-3-enoyl-[acp]; But-2-enoyl-[acyl-carrier protein]; (3R)-3-Hydroxybutanoyl-[acyl-carrier protein]; (3R)-3-Hydroxydecanoyl-[acyl-carrier protein]; (3R)-3-Hydroxyoctanoyl-[acyl-carrier protein]; (3R)-3-Hydroxypalmitoyl-[acyl-carrier protein]; (3R)-3-Hydroxytetradecanoyl-[acyl-carrier protein]; Dodecanoyl-[acyl-carrier protein]; Acetoacetyl-[acp]; Butyryl-[acp]; 3-Oxohexanoyl-[acp]; (3R)-3-Hydroxyhexanoyl-[acyl-carrier protein]; trans-Hex-2-enoyl-[acp]; Hexanoyl-[acp]; 3-Oxooctanoyl-[acp]; trans-Oct-2-enoyl-[acp]; Octanoyl-[acp]; 3-Oxodecanoyl-[acp]; trans-Dec-2-enoyl-[acp]; Decanoyl-[acp]; 3-Oxododecanoyl-[acp]; (3R)-3-Hydroxydodecanoyl-[acyl-carrier protein]; trans-Dodec-2-enoyl-[acp]; 3-Oxotetradecanoyl-[acp]; trans-Tetradec-2-enoyl-[acp]; Tetradecanoyl-[acp]; 3-Oxohexadecanoyl-[acp]; trans-Hexadec-2-enoyl-[acp]; Hexadecanoyl-[acp]; Octanoic acid; Tetradecanoic acid; (9Z)-Hexadecenoic acid; 3-Oxostearoyl-[acp]; (3R)-3-Hydroxyoctadecanoyl-[acyl-carrier protein]; (2E)-Octadecenoyl-[acp]; Hexadecenoyl-[acyl-carrier protein]; Long-chain acyl-[acyl-carrier protein]; n-7 Unsaturated acyl-[acyl-carrier protein]

This pathway is Fatty acid biosynthesis - Thalassovita gelatinovora.
KEGG pathway tgl00061
Class: Metabolism > Lipid metabolism

[Modules complete in this genome]
* beta-Oxidation, acyl-CoA synthesis (M00086)
* Fatty acid biosynthesis, initiation (M00082)
* Fatty acid biosynthesis, elongation (M00083)

[Related pathways]
* Citrate cycle (TCA cycle); Fatty acid degradation; beta-Alanine metabolism; Glycerolipid metabolism; Glycerophospholipid metabolism; Pyruvate metabolism; Lipoic acid metabolism
